One subsystem of EMBL GEMs Tersicoccus phoenicis DSM 30849, a genome-scale metabolic model of Tersicoccus phoenicis DSM 30849: 3 reactions and 3 genes.
The model file names no subsystems; reactions are grouped by the subsystem or pathway that their identifiers have in BiGG, VMH, KEGG or MetaCyc, so a group may be only a fragment of its pathway.

1. Acyl-CoA dehydrogenase (butanoyl-CoA), EC 1.3.99.2
   Crotonoyl-CoA + H+ + NADH → Butanoyl-CoA + NAD+  (cytosol)
   Genes: WP_076704316.1 or WP_083956027.1

2. Acyl-CoA dehydrogenase (hexanoyl-CoA), EC 1.3.1.44
   H+ + Trans-Hex-2-enoyl-CoA + NADH → Hexanoyl-CoA (n-C6:0CoA) + NAD+  (cytosol)
   Genes: WP_076704316.1

3. Fatty acid  CoA ligase  tetradecanoate
   ATP + CoA + Tetradecanoate (n-C14:0) → AMP + Diphosphate + Tetradecanoyl-CoA (n-C14:0CoA)  (cytosol)
   Genes: WP_076705869.1

Genes: WP_076704316.1, WP_083956027.1, WP_076705869.1

Subsystem: Fatty Acid Degradation